Type V secretion system in Brucepastera parasyntrophica RmG11

Genome GCF_022376835.1 (Spirochaetota); 2 of 4 orthologous groups present.

- FhaC, Two-partner (type Vb) secretion system  protein, HlyB/FhaC/ShlB/HecB family (COG2831): K7I13_RS01645 (WP_255947469.1, 495 aa)
- TamB, Autotransporter translocation and assembly protein TamB (COG2911): K7I13_RS00335 (WP_255947115.1, 691 aa)
Not found in this genome: Hia (COG5295), EstA (COG5571)
